A KEGG organism pathway
Organism: Hyphomicrobium nitrativorans (Prokaryotes > Bacteria > Alphaproteobacteria > Hyphomicrobium)
The steps and any description are KEGG's general ones. This genome's genes are matched to them by orthology.

Reaction sequence 1 (genes listed for only part of it):
Step 1: Sulfate <=> Adenylyl sulfate. ATP + Sulfate <=> Diphosphate + Adenylyl sulfate (R00529, EC 2.7.7.4). Catalysed by sulfate adenylyltransferase subunit 1: W911_13100; sulfate adenylyltransferase subunit 2: W911_13095.
Step 2: Adenylyl sulfate => 3'-Phosphoadenylyl sulfate. Reaction R00509. No gene is listed for this step.
Step 3: 3'-Phosphoadenylyl sulfate => Sulfite. Thioredoxin + 3'-Phosphoadenylyl sulfate <=> Thioredoxin disulfide + Sulfite + Adenosine 3',5'-bisphosphate (R02021, EC 1.8.4.8). Catalysed by phosphoadenosine phosphosulfate reductase: W911_13090.
Step 4: Sulfite <=> Hydrogen sulfide. Hydrogen sulfide + 3 NADP+ + 3 H2O <=> Sulfite + 3 NADPH + 3 H+ (R00858, EC 1.8.1.2). Catalysed by sulfite reductase (NADPH) flavoprotein alpha-component: W911_01350, W911_13120; sulfite reductase (NADPH) hemoprotein beta-component: W911_13115.

Further reactions:
- Thiosulfate => Sulfate. Thiosulfate + 5 H2O + 8 Ferricytochrome c <=> 2 Sulfate + 8 Ferrocytochrome c + 10 H+ (R10151). Catalysed by sulfur-oxidizing protein SoxY: W911_11575, W911_12645, W911_13300, W911_16180, W911_17315; sulfur-oxidizing protein SoxZ: W911_11580.
- 3'-Phosphoadenylyl sulfate => Adenylyl sulfate. 3'-Phosphoadenylyl sulfate + H2O <=> Adenylyl sulfate + Orthophosphate (R00508, EC 3.1.3.7). Catalysed by 3'(2'), 5'-bisphosphate nucleotidase: W911_15595.

Other genes on the map:
- W911_16510: sulfate transporter subunit [K23163]
- W911_16490: sulfate/thiosulfate transporter subunit [K02046]
- W911_16485: sulfate ABC transporter permease [K02047]
- W911_16480: sulfate ABC transporter ATP-binding protein [K02045; EC 7.3.2.3]
- W911_11565: Flavocytochrome

This pathway is Sulfur metabolism - Hyphomicrobium nitrativorans.
KEGG pathway hni00920
Class: Metabolism > Energy metabolism

Sulfur is an essential element for life and the metabolism of organic sulfur compounds plays an important role in the global sulfur cycle. Sulfur occurs in various oxidation states ranging from +6 in sulfate to -2 in sulfide (H2S). Sulfate reduction can occur in both an energy consuming assimilatory pathway and an energy producing dissimilatory pathway. The assimilatory pathway, which is found in a wide range of organisms, produces reduced sulfur compounds for the biosynthesis of S-containing amino acids and does not lead to direct excretion of sulfide. In the dissimilatory pathway, which is restricted to obligatory anaerobic bacterial and archaeal lineages, sulfate (or sulfur) is the terminal electron acceptor of the respiratory chain producing large quantities of inorganic sulfide. Both pathways start from the activation of sulfate by reaction with ATP to form adenylyl sulfate (APS). In the assimilatory pathway APS is converted to 3'-phosphoadenylyl sulfate (PAPS) and then reduced to sulfite, and sulfite is further reduced to sulfide by the assimilatory sulfite reductase. In the dissimilatory pathway APS is directly reduced to sulfite, and sulfite is further reduced to sulfide by the dissimilatory sulfite reductase. The capacity for oxidation of sulfur is quite widespread among bacteria and archaea, comprising phototrophs and chemolithoautotrophs. The SOX (sulfur-oxidation) system is a well-known sulfur oxidation pathway and is found in both photosynthetic and non-photosynthetic sulfur-oxidizing bacteria. Green sulfur bacteria and purple sulfur bacteria carry out anoxygenic photosynthesis with reduced sulfur compounds such as sulfide and elemental sulfur, as well as thiosulfate (in some species with the SOX system), as the electron donor for photoautotrophic growth. In some chemolithoautotrophic sulfur oxidizers (such as Thiobacillus denitrificans), it has been suggested that dissimilatory sulfur reduction enzymes operate in the reverse direction, forming a sulfur oxidation pathway from sulfite to APS and then to sulfate.

Modules complete in this genome:
- Cysteine biosynthesis, serine => cysteine (M00021)
